Organism: Paracoccus haematequi. Proteins placed by automatic annotation (unreviewed entries).

Sub-pathway: L-histidine from 5-phospho-alpha-D-ribose 1-diphosphate
Step 1 of 9: ATP phosphoribosyltransferase (EC 2.4.2.17). Genes: hisG (PARHAE_02834, A0A447IQ42)
  1-(5-phospho-beta-D-ribosyl)-ATP + diphosphate = 5-phospho-alpha-D-ribose 1-diphosphate + ATP [RHEA:18473]
Step 2 of 9: phosphoribosyl-ATP diphosphatase (EC 3.6.1.31). Genes: hisE (PARHAE_03514, A0A447IS32)
  1-(5-phospho-beta-D-ribosyl)-ATP + H2O = 1-(5-phospho-beta-D-ribosyl)-5'-AMP + diphosphate + H(+) [RHEA:22828]
Step 3 of 9: phosphoribosyl-AMP cyclohydrolase (EC 3.5.4.19); phosphoribosyl-ATP diphosphatase (EC 3.6.1.31). Genes: hisI (PARHAE_02698, A0A447IPN7)
  1-(5-phospho-beta-D-ribosyl)-5'-AMP + H2O = 1-(5-phospho-beta-D-ribosyl)-5-[(5-phospho-beta-D-ribosylamino)methylideneamino]imidazole-4-carboxamide [RHEA:20049]
  1-(5-phospho-beta-D-ribosyl)-ATP + H2O = 1-(5-phospho-beta-D-ribosyl)-5'-AMP + diphosphate + H(+) [RHEA:22828]
Step 4 of 9: 1-(5-phosphoribosyl)-5-[(5-phosphoribosylamino)methylideneamino]imidazole-4-carboxamide isomerase (EC 5.3.1.16). Genes: hisA (PARHAE_03129, A0A447IR97)
  1-(5-phospho-beta-D-ribosyl)-5-[(5-phospho-beta-D-ribosylamino)methylideneamino]imidazole-4-carboxamide = 5-[(5-phospho-1-deoxy-D-ribulos-1-ylimino)methylamino]-1-(5-phospho-beta-D-ribosyl)imidazole-4-carboxamide [RHEA:15469]
Step 5 of 9: imidazole glycerol-phosphate synthase (EC 4.3.2.10). Genes: hisF (PARHAE_03515, A0A3S4D1G2)
  5-[(5-phospho-1-deoxy-D-ribulos-1-ylimino)methylamino]-1-(5-phospho-beta-D-ribosyl)imidazole-4-carboxamide + L-glutamine = D-erythro-1-(imidazol-4-yl)glycerol 3-phosphate + 5-amino-1-(5-phospho-beta-D-ribosyl)imidazole-4-carboxamide + L-glutamate + H(+) [RHEA:24793]
Step 5 of 9: imidazole glycerol-phosphate synthase (EC 4.3.2.10); glutaminase (EC 3.5.1.2). Genes: hisH1 (PARHAE_02149, A0A447IN53)
  5-[(5-phospho-1-deoxy-D-ribulos-1-ylimino)methylamino]-1-(5-phospho-beta-D-ribosyl)imidazole-4-carboxamide + L-glutamine = D-erythro-1-(imidazol-4-yl)glycerol 3-phosphate + 5-amino-1-(5-phospho-beta-D-ribosyl)imidazole-4-carboxamide + L-glutamate + H(+) [RHEA:24793]
  L-glutamine + H2O = L-glutamate + NH4(+) [RHEA:15889]
Step 6 of 9: imidazoleglycerol-phosphate dehydratase (EC 4.2.1.19). Genes: hisB (PARHAE_02148, A0A3S4DWH9)
  D-erythro-1-(imidazol-4-yl)glycerol 3-phosphate = 3-(imidazol-4-yl)-2-oxopropyl phosphate + H2O [RHEA:11040]
Step 7 of 9: histidinol-phosphate transaminase (EC 2.6.1.9). Genes: hisC2 (PARHAE_02558, A0A3S4GRU7)
  L-histidinol phosphate + 2-oxoglutarate = 3-(imidazol-4-yl)-2-oxopropyl phosphate + L-glutamate [RHEA:23744]
Step 9 of 9: histidinol dehydrogenase (EC 1.1.1.23). Genes: hisD (PARHAE_02544, A0A3S5D448)
  L-histidinol + 2 NAD(+) + H2O = L-histidine + 2 NADH + 3 H(+) [RHEA:20641]

Pathway: L-histidine biosynthesis (amino-acid biosynthesis) in Paracoccus haematequi.
